Lipoprotein biosynthesis (diacylglyceryl transfer) in Luteimonas yindakuii

Class: Protein modification. Proteins placed by automatic annotation (unreviewed entries).

Member: phosphatidylglycerol--prolipoprotein diacylglyceryl transferase (EC 2.5.1.145). Genes: lgt (E4582_07860, A0A4Z1R5F4)
  L-cysteinyl-[prolipoprotein] + a 1,2-diacyl-sn-glycero-3-phospho-(1'-sn-glycerol) = an S-1,2-diacyl-sn-glyceryl-L-cysteinyl-[prolipoprotein] + sn-glycerol 1-phosphate + H(+) [RHEA:56712]
